Organism: Chara braunii
Source: MapMan bin assignment (PLAZA 5.0)

Genes assigned to this bin (1):
- CBR_g3588

MapMan bin: Redox homeostasis > ascorbate-based redox regulation > cyt-b561 electron shuttle hemoprotein (CYBASC)
Identifier: 10.5.5
Parent bin: Redox homeostasis > ascorbate-based redox regulation
